Starch and sucrose metabolism in Vibrio splendidus
Subsystem of Vibrio_splendidus_S51_bc46__testmultiplegenomes_RAST_fbamodel_SEED_model (TheMEMOLab/SalmonMicrobialGenomeAtlas_SMGA), a genome-scale metabolic model of Vibrio splendidus. It holds 7 reactions and 8 genes.
The model file names no subsystems; reactions are grouped by the subsystem or pathway that their identifiers have in BiGG, VMH, KEGG or MetaCyc, so a group may be only a fragment of its pathway.

- ATP + Glucose-1-phosphate => PPi + ADPglucose in the cytosol_0. ATP alpha D glucose 1 phosphate adenylyltransferase (EC 2.7.7.27), encoded by Vibrio_splendidus_S51_bc46__testmultiplegenomes.RAST.CDS.4527 or Vibrio_splendidus_S51_bc46__testmultiplegenomes.RAST.CDS.2096.
- Phosphate + Maltose <=> D-Glucose + beta-D-Glucose 1-phosphate in the cytosol_0. Maltose phosphate 1 beta D glucosyltransferase (EC 2.4.1.8), encoded by Vibrio_splendidus_S51_bc46__testmultiplegenomes.RAST.CDS.3979.
- Maltose + Maltotetraose <=> D-Glucose + Maltopentaose in the cytosol_0. Amylomaltase (maltotetraose) (EC 2.4.1.25, 2.4.1.8, 3.2.1.20), encoded by Vibrio_splendidus_S51_bc46__testmultiplegenomes.RAST.CDS.3978.
- Maltose + Maltopentaose <=> D-Glucose + Maltohexaose in the cytosol_0. Amylomaltase (maltopentaose) (EC 2.4.1.25, 2.4.1.8, 3.2.1.20), encoded by Vibrio_splendidus_S51_bc46__testmultiplegenomes.RAST.CDS.3978.
- H2O + Trehalose 6-phosphate <=> D-Glucose + D-glucose-6-phosphate in the cytosol_0. alpha,alpha-Trehalose-6-phosphate phosphoglucohydrolase (EC 3.2.1.122, 3.2.1.93), encoded by Vibrio_splendidus_S51_bc46__testmultiplegenomes.RAST.CDS.2450.
- Maltose + Amylotriose <=> D-Glucose + Maltotetraose in the cytosol_0. Amylomaltase (maltotriose) (EC 2.4.1.25, 2.4.1.8, 3.2.1.20), encoded by Vibrio_splendidus_S51_bc46__testmultiplegenomes.RAST.CDS.3978.
- H2O + CELB => 2 D-Glucose in the cytosol_0. cellobiose glucohydrolase (EC 3.2.1.21, 3.2.1.74), encoded by Vibrio_splendidus_S51_bc46__testmultiplegenomes.RAST.CDS.2028 or Vibrio_splendidus_S51_bc46__testmultiplegenomes.RAST.CDS.2029 or Vibrio_splendidus_S51_bc46__testmultiplegenomes.RAST.CDS.2030.